Organism: Roseobacter denitrificans OCh 114. Proteins placed by automatic annotation (unreviewed entries).

Sub-pathway: isopentenyl diphosphate from 1-deoxy-D-xylulose 5-phosphate
Step 1 of 6: 1-deoxy-D-xylulose-5-phosphate reductoisomerase (EC 1.1.1.267). Genes: dxr (RD1_2590, Q166F2)
  2-C-methyl-D-erythritol 4-phosphate + NADP(+) = 1-deoxy-D-xylulose 5-phosphate + NADPH + H(+) [RHEA:13717]
Step 5 of 6: (E)-4-hydroxy-3-methylbut-2-enyl-diphosphate synthase (flavodoxin) (EC 1.17.7.3). Genes: ispG (RD1_2825, Q165J0)
  (2E)-4-hydroxy-3-methylbut-2-enyl diphosphate + oxidized [flavodoxin] + H2O + 2 H(+) = 2-C-methyl-D-erythritol 2,4-cyclic diphosphate + reduced [flavodoxin] [RHEA:43604]

Pathway: isopentenyl diphosphate biosynthesis via DXP pathway (isoprenoid biosynthesis) in Roseobacter denitrificans OCh 114.
